A KEGG organism pathway
Organism: Kozakia baliensis (Prokaryotes > Bacteria > Alphaproteobacteria > Kozakia)
Projected from a reference pathway through KEGG orthologs, so not all of it need apply to this organism.

Reaction sequence 1
(1) L-Aspartate => 4-Phospho-L-aspartate. ATP + L-Aspartate <=> ADP + 4-Phospho-L-aspartate (R00480, EC 2.7.2.4). Catalysed by aspartate kinase: A0U89_07635.
(2) 4-Phospho-L-aspartate => L-Aspartate 4-semialdehyde. L-Aspartate 4-semialdehyde + Orthophosphate + NADP+ <=> 4-Phospho-L-aspartate + NADPH + H+ (R02291, EC 1.2.1.11). Catalysed by aspartate-semialdehyde dehydrogenase: A0U89_00185.
(3) L-Aspartate 4-semialdehyde <=> L-Homoserine. L-Homoserine + NAD+ <=> L-Aspartate 4-semialdehyde + NADH + H+ (R01773, EC 1.1.1.3). Catalysed by homoserine dehydrogenase: A0U89_00680. Alternatively: L-Homoserine + NADP+ <=> L-Aspartate 4-semialdehyde + NADPH + H+ (R01775, EC 1.1.1.3). Catalysed by homoserine dehydrogenase: A0U89_00680.
(4) L-Homoserine => O-Phospho-L-homoserine. ATP + L-Homoserine <=> ADP + O-Phospho-L-homoserine (R01771, EC 2.7.1.39). Catalysed by homoserine kinase type II: A0U89_08400.
(5) O-Phospho-L-homoserine => L-Threonine. O-Phospho-L-homoserine + H2O <=> L-Threonine + Orthophosphate (R01466, EC 4.2.3.1). Catalysed by threonine synthase: A0U89_03630.

Reaction sequence 2
(1) 3-Phospho-D-glycerate <=> 3-Phosphonooxypyruvate. 3-Phospho-D-glycerate + NAD+ <=> 3-Phosphonooxypyruvate + NADH + H+ (R01513, EC 1.1.1.95). Catalysed by D-3-phosphoglycerate dehydrogenase / 2-oxoglutarate reductase: A0U89_07790.
(2) 3-Phosphonooxypyruvate <=> O-Phospho-L-serine. O-Phospho-L-serine + 2-Oxoglutarate <=> 3-Phosphonooxypyruvate + L-Glutamate (R04173, EC 2.6.1.52). Catalysed by phosphoserine aminotransferase: A0U89_10440.
(3) O-Phospho-L-serine => L-Serine. O-Phospho-L-serine + H2O <=> L-Serine + Orthophosphate (R00582, EC 3.1.3.3). Catalysed by phosphoserine phosphatase: A0U89_13040.

Reaction sequence 3
(1) Glycine + Lipoylprotein <=> [Protein]-S8-aminomethyldihydrolipoyllysine + CO2 (R03425, EC 1.4.4.2). Catalysed by glycine cleavage system P protein (glycine dehydrogenase): A0U89_12965.
(2) [Protein]-S8-aminomethyldihydrolipoyllysine + Tetrahydrofolate <=> Dihydrolipoylprotein + 5,10-Methylenetetrahydrofolate + Ammonia (R04125, EC 2.1.2.10). Catalysed by glycine cleavage system T protein (aminomethyltransferase): gcvT (A0U89_12975).
(3) Dihydrolipoylprotein => Lipoylprotein. Dihydrolipoylprotein + NAD+ <=> Lipoylprotein + NADH + H+ (R03815, EC 1.8.1.4). Catalysed by dihydrolipoyl dehydrogenase: A0U89_00210, A0U89_04750, A0U89_06675.
(4) From the substrate of step 2: Glycine + Tetrahydrofolate => Ammonia + 5,10-Methylenetetrahydrofolate. Glycine + Tetrahydrofolate + NAD+ <=> 5,10-Methylenetetrahydrofolate + Ammonia + CO2 + NADH + H+ (R01221, EC 1.4.1.27). Catalysed by glycine cleavage system P protein (glycine dehydrogenase): A0U89_12965; dihydrolipoyl dehydrogenase: A0U89_00210, A0U89_04750, A0U89_06675; glycine cleavage system T protein (aminomethyltransferase): gcvT; glycine cleavage system H protein: A0U89_12970.

Further reactions
* Glycine <=> L-Serine. 5,10-Methylenetetrahydrofolate + Glycine + H2O <=> Tetrahydrofolate + L-Serine (R00945, EC 2.1.2.1). Catalysed by glycine hydroxymethyltransferase: glyA (A0U89_06775).
* L-Serine => Pyruvate. L-Serine <=> Pyruvate + Ammonia (R00220, EC 4.3.1.17, 4.3.1.19). Catalysed by L-serine dehydratase: A0U89_10475; threonine dehydratase: A0U89_02735.
* L-Threonine <=> Glycine. L-Threonine <=> Glycine + Acetaldehyde (R00751, EC 4.1.2.48). Catalysed by threonine aldolase: A0U89_00065, A0U89_11185.
* Glycine => 5-Aminolevulinate. Succinyl-CoA + Glycine <=> 5-Aminolevulinate + CoA + CO2 (R00830, EC 2.3.1.37). Catalysed by 5-aminolevulinate synthase: A0U89_01150.
* Glycine <=> L-Allothreonine. L-Allothreonine <=> Glycine + Acetaldehyde (R06171, EC 4.1.2.48). Catalysed by threonine aldolase: A0U89_00065, A0U89_11185.
* L-Allothreonine => L-2-Amino-3-oxobutanoic acid. L-Allothreonine + NADP+ <=> L-2-Amino-3-oxobutanoic acid + NADPH + H+ (R10851, EC 1.1.1.381). Catalysed by 3-hydroxy acid dehydrogenase / malonic semialdehyde reductase: A0U89_00590.
* L-Threonine => 2-Oxobutanoate. L-Threonine <=> 2-Oxobutanoate + Ammonia (R00996, EC 4.3.1.19). Catalysed by threonine dehydratase: A0U89_02735.
* L-Serine => Phosphatidylserine. CDP-diacylglycerol + L-Serine <=> CMP + Phosphatidylserine (R01800, EC 2.7.8.8). Catalysed by CDP-diacylglycerol---serine O-phosphatidyltransferase: A0U89_09195.
* L-Serine => L-Tryptophan. L-Serine + Indoleglycerol phosphate <=> L-Tryptophan + D-Glyceraldehyde 3-phosphate + H2O (R02722, EC 4.2.1.20). Catalysed by tryptophan synthase alpha chain: trpA (A0U89_13575); tryptophan synthase beta chain: A0U89_13580.
* D-Glycerate <=> Hydroxypyruvate. D-Glycerate + NAD+ <=> Hydroxypyruvate + NADH + H+ (R01388, EC 1.1.1.81). Catalysed by glyoxylate/hydroxypyruvate reductase: A0U89_11945, A0U89_16100, A0U89_16160.
* D-Glycerate <=> Hydroxypyruvate. D-Glycerate + NADP+ <=> Hydroxypyruvate + NADPH + H+ (R01392, EC 1.1.1.79, 1.1.1.81). Catalysed by glyoxylate/hydroxypyruvate reductase: A0U89_11945, A0U89_16100, A0U89_16160.
* D-Glycerate => 2-Phospho-D-glycerate. D-Glycerate + ATP <=> 2-Phospho-D-glycerate + ADP (R08572, EC 2.7.1.165). Catalysed by glycerate 2-kinase: A0U89_12345.
* 2-Phospho-D-glycerate <=> 3-Phospho-D-glycerate (R01518, EC 5.4.2.11, 5.4.2.12). Catalysed by 2,3-bisphosphoglycerate-independent phosphoglycerate mutase: A0U89_09595; 2,3-bisphosphoglycerate-dependent phosphoglycerate mutase: A0U89_16405.

Compounds on the reference map, across all species
CO2; Ammonia; Pyruvate; Glycine; Glyoxylate; L-Aspartate; L-Serine; L-Tryptophan; L-Cysteine; Tetrahydrofolate; 2-Oxobutanoate; Choline; 5,10-Methylenetetrahydrofolate; Hydroxypyruvate; L-Threonine; 3-Phospho-D-glycerate; Sarcosine; D-Glycerate; L-Homoserine; Creatine; 5-Aminolevulinate; L-Aspartate 4-semialdehyde; Methylglyoxal; Betaine aldehyde; Guanidinoacetate; 2-Phospho-D-glycerate; Betaine; D-Serine; 1,3-Diaminopropane; O-Phospho-L-serine; N,N-Dimethylglycine; O-Phospho-L-homoserine; [Protein]-S8-aminomethyldihydrolipoyllysine; Aminoacetone; Lipoylprotein; L-Cystathionine; Phosphatidylserine; Dihydrolipoylprotein; 4-Phospho-L-aspartate; (R)-1-Aminopropan-2-ol; 3-Phosphonooxypyruvate; L-2,4-Diaminobutanoate; L-2-Amino-3-oxobutanoic acid; L-Allothreonine; Ectoine; N(gamma)-Acetyldiaminobutyrate; 5-Hydroxyectoine; N(alpha)-Acetyl-L-2,4-diaminobutyrate; (2S,3S)-2-Acetamido-3-hydroxy-4-aminobutyrate; 4-Amino-L-allothreonine

The pathway described above: Glycine, serine and threonine metabolism - Kozakia baliensis
KEGG pathway kba00260
Class: Metabolism > Amino acid metabolism

Serine is derived from 3-phospho-D-glycerate, an intermediate of glycolysis, and glycine is derived from serine. Threonine is an essential amino acid, which animals cannot synthesize. In bacteria and plants, threonine is derived from aspartate.

Modules complete in this genome
* Serine biosynthesis, glycerate-3P => serine (M00020)
* Threonine biosynthesis, aspartate => homoserine => threonine (M00018)
* Glycine cleavage system (M00621)

Related pathways
* Glycolysis / Gluconeogenesis; Citrate cycle (TCA cycle); Purine metabolism; Alanine, aspartate and glutamate metabolism; Cysteine and methionine metabolism; Valine, leucine and isoleucine biosynthesis; Lysine biosynthesis; Arginine and proline metabolism; Cyanoamino acid metabolism; D-Amino acid metabolism; Glycerophospholipid metabolism; Sphingolipid metabolism; Pyruvate metabolism; Glyoxylate and dicarboxylate metabolism; Propanoate metabolism; Methane metabolism; Porphyrin metabolism; Sulfur metabolism
